L-kynurenine degradation in Spirosoma radiotolerans

Class: Amino-acid degradation. Proteins placed by automatic annotation (unreviewed entries).

Sub-pathway: L-alanine and anthranilate from L-kynurenine
Step 1 of 1: kynureninase (EC 3.7.1.3). Genes: kynU (SD10_13785, A0A0E3ZUY1)
  L-kynurenine + H2O = anthranilate + L-alanine + H(+) [RHEA:16813]
  3-hydroxy-L-kynurenine + H2O = 3-hydroxyanthranilate + L-alanine + H(+) [RHEA:25143]
